(R)-mevalonate biosynthesis in Stachybotrys chartarum IBT 7711

Class: Metabolic intermediate biosynthesis. Proteins placed by automatic annotation (unreviewed entries).

Sub-pathway: (R)-mevalonate from acetyl-CoA
Step 3 of 3: hydroxymethylglutaryl-CoA reductase (NADPH) (EC 1.1.1.34). Genes: S7711_08276 (A0A084AQM7)
  (R)-mevalonate + 2 NADP(+) + CoA = (3S)-3-hydroxy-3-methylglutaryl-CoA + 2 NADPH + 2 H(+) [RHEA:15989]
